L-phenylalanine biosynthesis in Tatumella morbirosei

Class: Amino-acid biosynthesis. Proteins placed by automatic annotation (unreviewed entries).

Sub-pathway: phenylpyruvate from prephenate
Step 1 of 1: prephenate dehydratase (EC 4.2.1.51); chorismate mutase (EC 5.4.99.5). Genes: pheA (HA49_18345, A0A095T2N7)
  prephenate + H(+) = 3-phenylpyruvate + CO2 + H2O [RHEA:21648]
  chorismate = prephenate [RHEA:13897]
